7,8-dihydroneopterin triphosphate biosynthesis in Simonsiella muelleri ATCC 29453

Class: Cofactor biosynthesis. Proteins placed by automatic annotation (unreviewed entries).

Sub-pathway: 7,8-dihydroneopterin triphosphate from GTP
Step 1 of 1: GTP cyclohydrolase I (EC 3.5.4.16). Genes: folE2 (HMPREF9021_01451, V9H8C5)
  GTP + H2O = 7,8-dihydroneopterin 3'-triphosphate + formate + H(+) [RHEA:17473]
